IMP biosynthesis via salvage pathway in Mycobacterium kumamotonense

Class: Purine metabolism. Proteins placed by automatic annotation (unreviewed entries).

Sub-pathway: IMP from hypoxanthine
Step 1 of 1: hypoxanthine phosphoribosyltransferase (EC 2.4.2.8). Genes: ACT18_06555 (A0A1B8SI84)
  IMP + diphosphate = hypoxanthine + 5-phospho-alpha-D-ribose 1-diphosphate [RHEA:17973]
  GMP + diphosphate = guanine + 5-phospho-alpha-D-ribose 1-diphosphate [RHEA:25424]
